Streptomycin biosynthesis - Methylomonas paludis
KEGG pathway mpad00521
Organism: Methylomonas paludis (Prokaryotes > Bacteria > other Gammaproteobacteria > Methylomonas)
The steps and any description are KEGG's general ones. This genome's genes are matched to them by orthology.
Class: Metabolism > Biosynthesis of other secondary metabolites

Streptomycin is an aminocyclitol-aminoglycoside antibiotic produced by Streptomyces griseus. Streptomycin consists of aminocyclitol (streptidine), 6-deoxyhexose (streptose), and N-methyl-L-glucosamine moieties, which are formed by independent biosynthetic pathways. All of the moieties are derived from D-glucose. The streptidine moiety is synthesized via myo-inositol, which is then oxidized at C-1 and transaminated to give scyllo-inosamine. After phosphorylation, the compound is transamidinated by arginine. The same procedure is repeated at the C-3 position. The streptose moiety is made from D-glucose via a dTDP-glucose pathway. The exact biosynthetic route for the N-methyl-L-glucosamine moiety is unknown, though the biosynthetic gene cluster have been proposed.

dTDP-L-Rha biosynthesis, Glc-1P => dTDP-L-Rha (module M00793, complete in this genome)
(1) D-Glucose 1-phosphate => dTDP-glucose. dTTP + D-Glucose 1-phosphate <=> Diphosphate + dTDP-glucose (R02328, EC 2.7.7.24). Catalysed by glucose-1-phosphate thymidylyltransferase: rfbA (KEF85_16140).
(2) dTDP-glucose => dTDP-4-oxo-6-deoxy-D-glucose. dTDP-glucose <=> dTDP-4-oxo-6-deoxy-D-glucose + H2O (R06513, EC 4.2.1.46). Catalysed by dTDP-glucose 4,6-dehydratase: rfbB (KEF85_16130).
(3) dTDP-4-oxo-6-deoxy-D-glucose <=> dTDP-4-dehydro-beta-L-rhamnose (R06514, EC 5.1.3.13). Catalysed by dTDP-4-dehydrorhamnose 3,5-epimerase: rfbC (KEF85_16145).
(4) dTDP-4-dehydro-beta-L-rhamnose => dTDP-L-rhamnose. dTDP-L-rhamnose + NADP+ <=> dTDP-4-dehydro-beta-L-rhamnose + NADPH + H+ (R02777, EC 1.1.1.133). Catalysed by dTDP-4-dehydrorhamnose reductase: rfbD (KEF85_16135).

Further reactions
* D-Glucose 1-phosphate <=> D-Glucose 6-phosphate (R08639, EC 5.4.2.2). Catalysed by phosphoglucomutase: KEF85_16735.
* 1D-myo-Inositol 3-phosphate => myo-Inositol. 1D-myo-Inositol 3-phosphate + H2O <=> myo-Inositol + Orthophosphate (R01187, EC 3.1.3.25). Catalysed by myo-inositol-1(or 4)-monophosphatase: KEF85_14005, KEF85_14530.
* D-Glucose => D-Glucose 6-phosphate. ATP + D-Glucose <=> ADP + D-Glucose 6-phosphate (R00299, EC 2.7.1.2). Catalysed by glucokinase: glk (KEF85_10760).

Modules complete in this genome
* dTDP-L-Rha biosynthesis, Glc-1P => dTDP-L-Rha (M00793)
